One subsystem of AGORA2 Acinetobacter baumannii LAC 4, a genome-scale metabolic model of Acinetobacter baumannii LAC 4, version 2.01: 25 reactions and 30 genes.

1. alcohol dehydrogenase (ethanol), EC 1.1.1.1, 1.1.1.71
   Ethanol + Nicotinamide adenine dinucleotide <-> Acetaldehyde + proton + Nicotinamide adenine dinucleotide - reduced  (cytosol)
   Genes: RR41_RS00225 or RR41_RS07460 or RR41_RS03975 or RR41_RS07180
   Rhea 25293; KEGG R00754; MetaNetX MNXR95725

2. Aldehyde Dehydrogenase (Acetaldehyde, NAD), EC 1.2.1.3, 1.2.1.5
   Acetaldehyde + Water + Nicotinamide adenine dinucleotide -> Acetate + 2 proton + Nicotinamide adenine dinucleotide - reduced  (cytosol)
   Genes: RR41_RS07165 or RR41_RS16730 or RR41_RS08715 or RR41_RS05250 or RR41_RS09745
   Rhea 25297; KEGG R00710; MetaNetX MNXR95749

3. Acetyl Coenzyme A Synthetase, EC 6.2.1.1
   Acetate + ATP + Coenzyme A -> Acetyl-CoA + AMP + Diphosphate  (cytosol)
   Genes: RR41_RS00965
   Rhea 23179; KEGG R00235; MetaNetX MNXR95413

4. pyruvate dehydrogenase (dihydrolipoamide) reversible, EC 2.3.1.12
   S-Acetyldihydrolipoamide + Coenzyme A <-> Acetyl-CoA + dihydrolipoamide  (cytosol)
   Genes: RR41_RS00875 or RR41_RS12750
   MetaNetX MNXR55828

5. pyruvate dehydrogenase (dihydrolipoamide dehydrogenase), EC 1.8.1.4
   dihydrolipoamide + Nicotinamide adenine dinucleotide -> proton + lipoamide + Nicotinamide adenine dinucleotide - reduced  (cytosol)
   Genes: RR41_RS02670 or RR41_RS04055 or RR41_RS12755
   MetaNetX MNXR55548

6. Thiamin diphosphate carboxylase
   Acetaldehyde + Thiamine diphosphate <-> Hydroxy ethyl Thiamin diphosphate  (cytosol)
   Genes: RR41_RS05260
   MetaNetX MNXR73687

7. aldehyde dehydrogenase D glyceraldehyde NAD
   D-Glyceraldehyde + Water + Nicotinamide adenine dinucleotide -> D-glycerate + 2 proton + Nicotinamide adenine dinucleotide - reduced  (cytosol)
   Genes: RR41_RS09745 or RR41_RS05250 or RR41_RS08715 or RR41_RS16730 or RR41_RS07165

8. Enolase, EC 4.2.1.11
   D-Glycerate 2-phosphate <-> Water + Phosphoenolpyruvate  (cytosol)
   Genes: RR41_RS13830
   Rhea 10167; KEGG R00658; MetaNetX MNXR97932

9. Pyruvate Kinase, EC 2.7.1.40
   ADP + proton + Phosphoenolpyruvate -> ATP + Pyruvate  (cytosol)
   Rhea 18160; KEGG R00200; MetaNetX MNXR103371

10. L-Lactate Dehydrogenase, EC 1.1.1.27
   L-lactate + Nicotinamide adenine dinucleotide <-> proton + Nicotinamide adenine dinucleotide - reduced + Pyruvate  (cytosol)
   Genes: RR41_RS18505
   Rhea 23447; KEGG R00703; MetaNetX MNXR101040

11. phosphoenolpyruvate synthase, EC 2.7.9.2
   ATP + Water + Pyruvate -> AMP + 2 proton + Phosphoenolpyruvate + hydrogenphosphate  (cytosol)
   Genes: RR41_RS06805
   MetaNetX MNXR4414

12. fructose-1-phosphate kinase, EC 2.7.1.56
   ATP + D-Fructose 1-phosphate -> ADP + D-Fructose 1,6-bisphosphate + proton  (cytosol)
   Genes: RR41_RS14100 and unknown gene
   MetaNetX MNXR2301

13. Fructose-Bisphosphate Aldolase, EC 4.1.2.13
   D-Fructose 1,6-bisphosphate <-> Dihydroxyacetone phosphate + Glyceraldehyde 3-phosphate  (cytosol)
   Genes: RR41_RS12000
   Rhea 14732; KEGG R01068; MetaNetX MNXR99459

14. Triose-Phosphate Isomerase, EC 5.3.1.1
   Dihydroxyacetone phosphate <-> Glyceraldehyde 3-phosphate  (cytosol)
   Genes: RR41_RS17335
   KEGG R01015; MetaNetX MNXR104918

15. Glyceraldehyde-3-Phosphate Dehydrogenase, EC 1.2.1.12, 1.2.1.59
   Glyceraldehyde 3-phosphate + Nicotinamide adenine dinucleotide + hydrogenphosphate <-> 3-Phospho-D-glyceroyl phosphate + proton + Nicotinamide adenine dinucleotide - reduced  (cytosol)
   Genes: RR41_RS10005
   Rhea 10303; KEGG R01061; MetaNetX MNXR100040

16. D-Glyceraldehyde-3-phosphate:NADP+ oxidoreductase(phosphorylating), EC 1.2.1.13, 1.2.1.59
   Glyceraldehyde 3-phosphate + Nicotinamide adenine dinucleotide phosphate + hydrogenphosphate <-> 3-Phospho-D-glyceroyl phosphate + proton + Nicotinamide adenine dinucleotide phosphate - reduced  (cytosol)
   Genes: RR41_RS04960
   MetaNetX MNXR50925

17. Phosphoglycerate Kinase, EC 2.7.2.3
   3-Phospho-D-glycerate + ATP <-> 3-Phospho-D-glyceroyl phosphate + ADP  (cytosol)
   Genes: RR41_RS11990
   Rhea 14804; KEGG R01512; MetaNetX MNXR102538

18. Fructose-Bisphosphatase, EC 3.1.3.11
   D-Fructose 1,6-bisphosphate + Water -> D-Fructose 6-phosphate + hydrogenphosphate  (cytosol)
   Genes: RR41_RS04640
   MetaNetX MNXR99465

19. beta-D-Glucose 6-phosphate ketol-isomerase, EC 5.3.1.9
   beta-D-glucose 6-phosphate <-> D-Fructose 6-phosphate  (cytosol)
   Genes: RR41_RS18530
   MetaNetX MNXR82946

20. Glucose-6-Phosphate Isomerase, EC 5.3.1.9
   D-Glucose 6-phosphate <-> D-Fructose 6-phosphate  (cytosol)
   Genes: RR41_RS18530
   MetaNetX MNXR102535

21. Phosphoenolpyruvate Carboxykinase (GTP), EC 4.1.1.32
   GTP + Oxaloacetate -> Carbon dioxide + GDP + Phosphoenolpyruvate  (cytosol)
   Genes: RR41_RS04255
   MetaNetX MNXR69652

22. Phosphofructokinase, EC 2.7.1.11
   ATP + D-Tagatose 6-phosphate -> ADP + proton + D-Tagatose 1,6-biphosphate  (cytosol)
   Genes: unknown gene and RR41_RS14100
   MetaNetX MNXR4173

23. Phosphoglycerate Mutase, EC 5.4.2.1, 5.4.2.11, 5.4.2.12
   D-Glycerate 2-phosphate <-> 3-Phospho-D-glycerate  (cytosol)
   Genes: RR41_RS17810
   Rhea 15904; KEGG R01518; MetaNetX MNXR102547

24. Phosphoglucomutase, EC 5.4.2.2, 5.4.2.5, 5.4.2.8
   D-Glucose 1-phosphate <-> D-Glucose 6-phosphate  (cytosol)
   Genes: RR41_RS14850
   KEGG R08639; MetaNetX MNXR102548

25. alpha-D-Glucose 6-phosphate ketol-isomerase, EC 5.3.1.9
   D-Glucose 6-phosphate <-> beta-D-glucose 6-phosphate  (cytosol)
   Genes: RR41_RS18530
   MetaNetX MNXR69084

Subsystem: Glycolysis/gluconeogenesis